Organism: Shewanella frigidimarina NCIMB 400. Proteins placed by automatic annotation (unreviewed entries).

Sub-pathway: acetoacetate from (S)-3-hydroxy-3-methylglutaryl-CoA
Step 1 of 1: hydroxymethylglutaryl-CoA lyase (EC 4.1.3.4). Genes: Sfri_2731 (Q07ZJ3)
  (3S)-3-hydroxy-3-methylglutaryl-CoA = acetoacetate + acetyl-CoA [RHEA:24404]

Pathway: (S)-3-hydroxy-3-methylglutaryl-CoA degradation (metabolic intermediate metabolism) in Shewanella frigidimarina NCIMB 400.
